L-tryptophan biosynthesis in Paraburkholderia phytofirmans PsJN

Class: Amino-acid biosynthesis. Proteins placed by automatic annotation (unreviewed entries).

Sub-pathway: L-tryptophan from chorismate
Step 1 of 5: anthranilate synthase (EC 4.1.3.27). Genes: trpE (Bphyt_3496, B2SZ01)
  chorismate + L-glutamine = anthranilate + pyruvate + L-glutamate + H(+) [RHEA:21732]
Step 2 of 5: anthranilate phosphoribosyltransferase (EC 2.4.2.18). Genes: trpD (Bphyt_3498, B2SZ03)
  N-(5-phospho-beta-D-ribosyl)anthranilate + diphosphate = 5-phospho-alpha-D-ribose 1-diphosphate + anthranilate [RHEA:11768]
Step 3 of 5: phosphoribosylanthranilate isomerase (EC 5.3.1.24). Genes: trpF (Bphyt_6843, B2T9N3)
  N-(5-phospho-beta-D-ribosyl)anthranilate = 1-(2-carboxyphenylamino)-1-deoxy-D-ribulose 5-phosphate [RHEA:21540]
Step 5 of 5: tryptophan synthase (EC 4.2.1.20). Genes: trpB (Bphyt_6842, B2T9N2)
  (1S,2R)-1-C-(indol-3-yl)glycerol 3-phosphate + L-serine = D-glyceraldehyde 3-phosphate + L-tryptophan + H2O [RHEA:10532]
